A KEGG organism pathway
Organism: Paraclostridium sordellii (Prokaryotes > Bacteria > Clostridia > Paraclostridium)
Derived from the reference map by orthology, which does not show that the pathway is active here.
Only part of this genome's gene assignments is listed here.

Reactions
* Pyridoxal => Pyridoxal phosphate. ATP + Pyridoxal <=> ADP + Pyridoxal phosphate (R00174, EC 2.7.1.35). Catalysed by pyridoxine kinase: RSJ16_06920.
* Pyridoxine => Pyridoxine phosphate. ATP + Pyridoxine <=> ADP + Pyridoxine phosphate (R01909, EC 2.7.1.35). Catalysed by pyridoxine kinase: RSJ16_06920.
* Pyridoxamine => Pyridoxamine phosphate. ATP + Pyridoxamine <=> ADP + Pyridoxamine phosphate (R02493, EC 2.7.1.35). Catalysed by pyridoxine kinase: RSJ16_06920.

The pathway described above: Vitamin B6 metabolism - Paraclostridium sordellii
KEGG pathway psor00750
Class: Metabolism > Metabolism of cofactors and vitamins
